Protoheme biosynthesis in Rathayibacter caricis DSM 15933

Class: Porphyrin-containing compound metabolism. Proteins placed by automatic annotation (unreviewed entries).

Member: coproporphyrinogen III oxidase (coproporphyrin-forming) (EC 1.3.3.15). Genes: hemG (C1I63_08215, A0A2T4UYS3)
  coproporphyrinogen III + 3 O2 = coproporphyrin III + 3 H2O2 [RHEA:43436]
Member: coproporphyrin ferrochelatase (EC 4.99.1.9). Genes: cpfC (C1I63_08240, A0A2T4UYT7)
  Fe-coproporphyrin III + 2 H(+) = coproporphyrin III + Fe(2+) [RHEA:49572]
